One subsystem of EMBL GEMs Paracoccus sediminis DSM 26170, a genome-scale metabolic model of Paracoccus sediminis DSM 26170: 3 reactions and 3 genes.
The model file names no subsystems; reactions are grouped by the subsystem or pathway that their identifiers have in BiGG, VMH, KEGG or MetaCyc, so a group may be only a fragment of its pathway.

1. Pyruvate carboxylase, EC 6.4.1.1
   ATP + Bicarbonate + Pyruvate => ADP + H+ + Oxaloacetate + Phosphate  (cytosol)
   Genes: WP_089389467.1

2. Pyruvate dehydrogenase (dihydrolipoamide dehydrogenase) reversible, EC 1.8.1.4
   NAD+ + Dihydrolipoamide => H+ + NADH + Lipoamide  (cytosol)
   Genes: WP_089386472.1

3. Oxoglutarate dehydrogenase (lipoamide), EC 1.2.4.2
   2-Oxoglutarate + H+ + Lipoamide <=> CO2 + S Succinyldihydrolipoamide  (cytosol)
   Genes: WP_089386475.1

Genes: WP_089386475.1, WP_089389467.1, WP_089386472.1

Subsystem: TCA cycle